# DNA damage response > DNA repair mechanisms > mismatch repair (MMR) > MLH1-PMS1 heterodimer > PMS1 component

Organism: Ostreococcus lucimarinus
Source: MapMan bin assignment (Mercator4 X4, Ensembl Plants 39)

Genes assigned to this bin (1):
- OSTLU_432 (hypothetical protein)

Identifier: 14.5.4.2.2
Parent bin: DNA damage response > DNA repair mechanisms > mismatch repair (MMR) > MLH1-PMS1 heterodimer
